AMP biosynthesis via de novo pathway in Winogradskyella pacifica

Class: Purine metabolism. Proteins placed by automatic annotation (unreviewed entries).

Sub-pathway: AMP from IMP
Step 1 of 2: adenylosuccinate synthase (EC 6.3.4.4). Genes: purA (DFQ09_103118, A0A3D9N1U7)
  IMP + L-aspartate + GTP = N(6)-(1,2-dicarboxyethyl)-AMP + GDP + phosphate + 2 H(+) [RHEA:15753]
Step 2 of 2: adenylosuccinate lyase (EC 4.3.2.2). Genes: DFQ09_103258 (A0A3D9N4G6)
  (2S)-2-[5-amino-1-(5-phospho-beta-D-ribosyl)imidazole-4-carboxamido]succinate = 5-amino-1-(5-phospho-beta-D-ribosyl)imidazole-4-carboxamide + fumarate [RHEA:23920]
  N(6)-(1,2-dicarboxyethyl)-AMP = fumarate + AMP [RHEA:16853]
